# Folate biosynthesis - Bordetella hinzii
KEGG pathway bhz00790
Organism: Bordetella hinzii (Prokaryotes > Bacteria > Betaproteobacteria > Bordetella)
Genes are placed on KEGG's reference pathway by orthology. The organism may not use every step.
Class: Metabolism > Metabolism of cofactors and vitamins

## PreQ1 biosynthesis, GTP => 7-Aminomethyl-7-deazaguanine (module M00988, complete in this genome)
1. GTP => Formamidopyrimidine nucleoside triphosphate. GTP + H2O <=> Formamidopyrimidine nucleoside triphosphate (R00428, EC 3.5.4.16). Catalysed by GTP cyclohydrolase IB: folE2 (ACR54_02931).
2. Formamidopyrimidine nucleoside triphosphate => 2,5-Diaminopyrimidine nucleoside triphosphate. Formamidopyrimidine nucleoside triphosphate + H2O <=> 2,5-Diaminopyrimidine nucleoside triphosphate + Formate (R05046, EC 3.5.4.16). Catalysed by GTP cyclohydrolase IB: folE2.
3. 2,5-Diaminopyrimidine nucleoside triphosphate <=> 2,5-Diamino-6-(5'-triphosphoryl-3',4'-trihydroxy-2'-oxopentyl)-amino-4-oxopyrimidine (R05048, EC 3.5.4.16). Catalysed by GTP cyclohydrolase IB: folE2.
4. 2,5-Diamino-6-(5'-triphosphoryl-3',4'-trihydroxy-2'-oxopentyl)-amino-4-oxopyrimidine => 7,8-Dihydroneopterin 3'-triphosphate. 7,8-Dihydroneopterin 3'-triphosphate + H2O <=> 2,5-Diamino-6-(5'-triphosphoryl-3',4'-trihydroxy-2'-oxopentyl)-amino-4-oxopyrimidine (R04639, EC 3.5.4.16). Catalysed by GTP cyclohydrolase IB: folE2.
5. 7,8-Dihydroneopterin 3'-triphosphate => 6-Carboxy-5,6,7,8-tetrahydropterin. 7,8-Dihydroneopterin 3'-triphosphate + H2O <=> 6-Carboxy-5,6,7,8-tetrahydropterin + Acetaldehyde + Triphosphate (R09959, EC 4.1.2.50). Catalysed by 6-pyruvoyltetrahydropterin/6-carboxytetrahydropterin synthase: queD (ACR54_02113).
6. 6-Carboxy-5,6,7,8-tetrahydropterin => 7-Carboxy-7-carbaguanine. 6-Carboxy-5,6,7,8-tetrahydropterin <=> 7-Carboxy-7-carbaguanine + Ammonia (R10002, EC 4.3.99.3). Catalysed by 7-carboxy-7-deazaguanine synthase: queE (ACR54_02114).
7. 7-Carboxy-7-carbaguanine => 7-Cyano-7-carbaguanine. 2 ATP + Ammonia + 7-Carboxy-7-carbaguanine <=> 2 AMP + 2 Diphosphate + 7-Cyano-7-carbaguanine (R09978, EC 6.3.4.20). Catalysed by 7-cyano-7-deazaguanine synthase: queC (ACR54_00376).
8. 7-Cyano-7-carbaguanine => 7-Aminomethyl-7-carbaguanine. 7-Aminomethyl-7-carbaguanine + 2 NADP+ <=> 7-Cyano-7-carbaguanine + 2 NADPH + 2 H+ (R07605, EC 1.7.1.13). Catalysed by 7-cyano-7-deazaguanine reductase: queF (ACR54_01407).

## Molybdenum cofactor biosynthesis, GTP => molybdenum cofactor (module M00880, complete in this genome)
1. GTP => (8S)-3',8-Cyclo-7,8-dihydroguanosine 5'-triphosphate. GTP + S-Adenosyl-L-methionine + Reduced acceptor <=> (8S)-3',8-Cyclo-7,8-dihydroguanosine 5'-triphosphate + 5'-Deoxyadenosine + L-Methionine + Acceptor (R09394, EC 4.1.99.22). Catalysed by GTP 3',8-cyclase: moaA (ACR54_01318).
2. (8S)-3',8-Cyclo-7,8-dihydroguanosine 5'-triphosphate => Precursor Z. (8S)-3',8-Cyclo-7,8-dihydroguanosine 5'-triphosphate + H2O <=> Precursor Z + Diphosphate (R11372, EC 4.6.1.17). Catalysed by cyclic pyranopterin monophosphate synthase: moaC (ACR54_01324).
3. Precursor Z => Molybdopterin. Precursor Z + 2 Thiocarboxy-[sulfur-carrier protein] <=> Molybdopterin + 2 Sulfur-carrier protein (R09395, EC 2.8.1.12). Catalysed by molybdopterin synthase catalytic subunit: moaE (ACR54_01322).
4. Molybdopterin => Adenylated molybdopterin. ATP + Molybdopterin <=> Diphosphate + Adenylated molybdopterin (R09726, EC 2.7.7.75). Catalysed by molybdopterin adenylyltransferase: moaB (ACR54_01321); molybdopterin adenylyltransferase: mog (ACR54_01515).
5. Adenylated molybdopterin => Molybdoenzyme molybdenum cofactor. Adenylated molybdopterin + Molybdate <=> Molybdoenzyme molybdenum cofactor + AMP + H2O (R09735, EC 2.10.1.1). Catalysed by molybdopterin molybdotransferase: moeA (ACR54_01320).

## Tetrahydrofolate biosynthesis, GTP => THF (module M00126, partly present)
1. GTP => Formamidopyrimidine nucleoside triphosphate. Reaction R00428 (folE2), as in step 1 of module M00988.
2. Formamidopyrimidine nucleoside triphosphate => 2,5-Diaminopyrimidine nucleoside triphosphate. Reaction R05046 (folE2), as in step 2 of module M00988.
3. 2,5-Diaminopyrimidine nucleoside triphosphate => 2,5-Diamino-6-(5'-triphosphoryl-3',4'-trihydroxy-2'-oxopentyl)-amino-4-oxopyrimidine. Reaction R05048 (folE2), as in step 3 of module M00988.
4. 2,5-Diamino-6-(5'-triphosphoryl-3',4'-trihydroxy-2'-oxopentyl)-amino-4-oxopyrimidine => 7,8-Dihydroneopterin 3'-triphosphate. Reaction R04639 (folE2), as in step 4 of module M00988.
5. 7,8-Dihydroneopterin 3'-triphosphate => Dihydroneopterin phosphate. Reaction R04638. No gene is listed for this step.
6. Dihydroneopterin phosphate => 7,8-Dihydroneopterin. Reaction R04621. No gene is listed for this step.
7. 7,8-Dihydroneopterin => 6-(Hydroxymethyl)-7,8-dihydropterin. 7,8-Dihydroneopterin <=> Glycolaldehyde + 6-(Hydroxymethyl)-7,8-dihydropterin (R03504, EC 4.1.2.25). Catalysed by 7,8-dihydroneopterin aldolase/epimerase/oxygenase: folB (ACR54_04335).
8. 6-(Hydroxymethyl)-7,8-dihydropterin => 6-Hydroxymethyl-7,8-dihydropterin diphosphate. ATP + 6-(Hydroxymethyl)-7,8-dihydropterin <=> AMP + 6-Hydroxymethyl-7,8-dihydropterin diphosphate (R03503, EC 2.7.6.3). Catalysed by 2-amino-4-hydroxy-6-hydroxymethyldihydropteridine diphosphokinase: folK (ACR54_03830).
9. From the product of step 7: 6-(Hydroxymethyl)-7,8-dihydropterin => Dihydropteroate. 6-(Hydroxymethyl)-7,8-dihydropterin + 4-Aminobenzoate <=> Dihydropteroate + H2O (R03066, EC 2.5.1.15). Catalysed by dihydropteroate synthase: folP (ACR54_01593).
10. From the product of step 8: 6-Hydroxymethyl-7,8-dihydropterin diphosphate => Dihydropteroate. 6-Hydroxymethyl-7,8-dihydropterin diphosphate + 4-Aminobenzoate <=> Diphosphate + Dihydropteroate (R03067, EC 2.5.1.15). Catalysed by dihydropteroate synthase: folP.
11. Dihydropteroate => Dihydrofolate. ATP + Dihydropteroate + L-Glutamate <=> ADP + Orthophosphate + Dihydrofolate (R02237, EC 6.3.2.12, 6.3.2.17). Catalysed by dihydrofolate synthase / folylpolyglutamate synthase: folC (ACR54_02644).
12. Dihydrofolate <=> Tetrahydrofolate. Tetrahydrofolate + NAD+ <=> Dihydrofolate + NADH + H+ (R00936, EC 1.5.1.3). Catalysed by dihydrofolate reductase: dhfrIII (ACR54_00711). Alternatively: Tetrahydrofolate + NADP+ <=> Dihydrofolate + NADPH + H+ (R00939, EC 1.5.1.3). Catalysed by dihydrofolate reductase: dhfrIII.

## Further reactions
* GTP => 2,5-Diamino-6-(5-phospho-D-ribosylamino)pyrimidin-4(3H)-one. GTP + 4 H2O <=> Formate + 2,5-Diamino-6-(5-phospho-D-ribosylamino)pyrimidin-4(3H)-one + 2 Orthophosphate (R00425, EC 3.5.4.25). Catalysed by 3,4-dihydroxy 2-butanone 4-phosphate synthase / GTP cyclohydrolase II: ribBA (ACR54_00789).
* 7,8-Dihydroneopterin 3'-triphosphate => 6-Pyruvoyltetrahydropterin. 7,8-Dihydroneopterin 3'-triphosphate <=> 6-Pyruvoyltetrahydropterin + Triphosphate (R04286, EC 4.2.3.12). Catalysed by 6-pyruvoyltetrahydropterin/6-carboxytetrahydropterin synthase: queD.
* 7,8-Dihydroneopterin => 7,8-Dihydroxanthopterin. 7,8-Dihydroneopterin + Oxygen <=> 7,8-Dihydroxanthopterin + Formate + Glycolaldehyde (R11037, EC 1.13.11.81). Catalysed by 7,8-dihydroneopterin aldolase/epimerase/oxygenase: folB.
* 7,8-Dihydroneopterin <=> 7,8-Dihydromonapterin (R11073, EC 5.1.99.8). Catalysed by 7,8-dihydroneopterin aldolase/epimerase/oxygenase: folB.
* Dihydrofolate <=> Folate. Dihydrofolate + NAD+ <=> Folate + NADH + H+ (R02235, EC 1.5.1.3). Catalysed by dihydrofolate reductase: dhfrIII.
* Folate => Tetrahydrofolate. Tetrahydrofolate + 2 NAD+ <=> Folate + 2 NADH + 2 H+ (R00937, EC 1.5.1.3). Catalysed by dihydrofolate reductase: dhfrIII.
* Tetrahydrofolate <=> THF-L-glutamate. ATP + Tetrahydrofolate + L-Glutamate <=> ADP + Orthophosphate + THF-L-glutamate (R00942, EC 6.3.2.17). Catalysed by dihydrofolate synthase / folylpolyglutamate synthase: folC.
* Folate => Tetrahydrofolate. Tetrahydrofolate + 2 NADP+ <=> Folate + 2 NADPH + 2 H+ (R00940, EC 1.5.1.3). Catalysed by dihydrofolate reductase: dhfrIII.
* Dihydrofolate <=> Folate. Dihydrofolate + NADP+ <=> Folate + NADPH + H+ (R02236, EC 1.5.1.3). Catalysed by dihydrofolate reductase: dhfrIII.
* 4a-Hydroxytetrahydrobiopterin => Dihydrobiopterin. 4a-Hydroxytetrahydrobiopterin <=> Dihydrobiopterin + H2O (R04734, EC 4.2.1.96). Catalysed by 4a-hydroxytetrahydrobiopterin dehydratase: phhB (ACR54_03860).
* 7,8-Dihydrobiopterin => Tetrahydrobiopterin. Tetrahydrobiopterin + NADP+ <=> 7,8-Dihydrobiopterin + NADPH + H+ (R11765, EC 1.5.1.3). Catalysed by dihydrofolate reductase: dhfrIII.
* Molybdoenzyme molybdenum cofactor => Guanylyl molybdenum cofactor. Molybdoenzyme molybdenum cofactor + GTP <=> Guanylyl molybdenum cofactor + Diphosphate (R11581, EC 2.7.7.77). Catalysed by molybdenum cofactor guanylyltransferase: mobA (ACR54_01319).
* Molybdoenzyme molybdenum cofactor => Cytidylyl molybdenum cofactor. Molybdoenzyme molybdenum cofactor + CTP <=> Cytidylyl molybdenum cofactor + Diphosphate (R11582, EC 2.7.7.76). Catalysed by molybdenum cofactor cytidylyltransferase: cofC (ACR54_01147).
* Chorismate => 4-Amino-4-deoxychorismate. Chorismate + L-Glutamine <=> 4-Amino-4-deoxychorismate + L-Glutamate (R01716, EC 2.6.1.85). Catalysed by para-aminobenzoate synthetase component I: pabB (ACR54_03797).
* 4-Amino-4-deoxychorismate => 4-Aminobenzoate. 4-Amino-4-deoxychorismate <=> 4-Aminobenzoate + Pyruvate (R05553, EC 4.1.3.38). Catalysed by 4-amino-4-deoxychorismate lyase: ilvE_4 (ACR54_03798).
* THF-polyglutamate <=> THF-polyglutamate. ATP + THF-polyglutamate(n) + L-Glutamate <=> ADP + Orthophosphate + THF-polyglutamate(n+1) (R04241, EC 6.3.2.17). Catalysed by dihydrofolate synthase / folylpolyglutamate synthase: folC.

## Compounds on the reference map, across all species
GTP; Tetrahydrofolate; 5-Phospho-alpha-D-ribose 1-diphosphate; 4-Hydroxybenzoate; Chorismate; Glycolaldehyde; Dihydrobiopterin; Tetrahydrobiopterin; Dihydrofolate; Folate; 4-Aminobenzoate; Sepiapterin; Dihydropteroate; 5,6,7,8-Tetrahydromethanopterin; 6-(Hydroxymethyl)-7,8-dihydropterin; 2,5-Diamino-6-(5-phospho-D-ribosylamino)pyrimidin-4(3H)-one; Pyrimidodiazepine; 7,8-Dihydrobiopterin; THF-polyglutamate; 6-Pyruvoyltetrahydropterin; 6-Lactoyl-5,6,7,8-tetrahydropterin; 6-Hydroxymethyl-7,8-dihydropterin diphosphate; 7,8-Dihydroneopterin; 7,8-Dihydroneopterin 3'-triphosphate; Formamidopyrimidine nucleoside triphosphate; 2,5-Diaminopyrimidine nucleoside triphosphate; Molybdopterin; Dihydroneopterin phosphate; Neopterin; 7,8-Dihydromethanopterin; 2,5-Diamino-6-(5'-triphosphoryl-3',4'-trihydroxy-2'-oxopentyl)-amino-4-oxopyrimidine; Biopterin; THF-L-glutamate; 4-Amino-4-deoxychorismate; 4a-Hydroxytetrahydrobiopterin; 7-Cyano-7-carbaguanine; 7-Aminomethyl-7-carbaguanine; Molybdoenzyme molybdenum cofactor; Precursor Z; Tetrahydrosarcinapterin; Adenylated molybdopterin; Guanylyl molybdenum cofactor; 6-Carboxy-5,6,7,8-tetrahydropterin; 7-Carboxy-7-carbaguanine; L-threo-Tetrahydrobiopterin; 4-(beta-D-Ribofuranosyl)aniline 5'-phosphate; N-[(7,8-Dihydropterin-6-yl)methyl]-4-(beta-D-ribofuranosyl)aniline 5'-phosphate; 7,8-Dihydroneopterin 2'-phosphate; 7,8-Dihydroneopterin 2',3'-cyclic phosphate; 5,6,7,8-Tetrahydromonapterin; 7,8-Dihydromonapterin; 7,8-Dihydroxanthopterin; 7,8-Dihydromonapterin 3'-triphosphate; 4-(beta-D-Ribofuranosyl)phenol 5'-phosphate; (8S)-3',8-Cyclo-7,8-dihydroguanosine 5'-triphosphate; Cytidylyl molybdenum cofactor; Thio-molybdenum cofactor; 6-(1'-Hydroxy-2'-oxopropyl)-tetrahydropterin

## Modules complete in this genome
* Molybdenum cofactor biosynthesis, GTP => molybdenum cofactor (M00880)
* PreQ1 biosynthesis, GTP => 7-Aminomethyl-7-deazaguanine (M00988)

## Related pathways
* Purine metabolism; Benzoate degradation; Phenylalanine, tyrosine and tryptophan biosynthesis; One carbon pool by folate; Methane metabolism
